MapMan bin: Cell cycle organisation > cell cycle control > regulation > MuvB/DREAM regulatory complexes > component TCX5/6
Species: Triticum turgidum
Database: MapMan bin assignment (PLAZA 5.0)
Identifier: 13.1.2.1.3
Parent bin: Cell cycle organisation > cell cycle control > regulation > MuvB/DREAM regulatory complexes

Genes assigned to this bin (4):
TRITD3Av1G192100, TRITD3Bv1G174660, TRITD7Av1G182900, TRITD7Bv1G137880
